Alternate Carbon Metabolism in Thermodesulfovibrio yellowstonii DSM 11347
Subsystem of EMBL GEMs Thermodesulfovibrio yellowstonii DSM 11347, a genome-scale metabolic model of Thermodesulfovibrio yellowstonii DSM 11347. It holds 44 reactions and 37 genes.
The model file names no subsystems; reactions are grouped by the subsystem or pathway that their identifiers have in BiGG, VMH, KEGG or MetaCyc, so a group may be only a fragment of its pathway.

- D-Ribulose 5-phosphate <=> D-Arabinose 5-phosphate in the cytosol. Arabinose-5-phosphate isomerase (EC 5.3.1.13), encoded by YP_002249743.1.
- Acetaldehyde + H2O + Ferredoxin (oxidized form 4:2) => Acetate + 3 H+ + Ferredoxin (reduced form 4:2) in the cytosol. Acetaldehyde:ferredoxin oxidoreductase, encoded by YP_002247961.1.
- Butanal + H2O + Ferredoxin (oxidized form 4:2) <=> Butyrate (n-C4:0) + 3 H+ + Ferredoxin (reduced form 4:2) in the cytosol. Butyraldehyde:ferredoxin oxidoreductase, encoded by YP_002247961.1.
- 2-Oxobutanoate + CoA + Ferredoxin (oxidized form 4:2) <=> CO2 + H+ + Propanoyl-CoA + Ferredoxin (reduced form 4:2) in the cytosol. Pyruvate synthase, encoded by YP_002248459.1 and YP_002248872.1 and YP_002248873.1 and YP_002249761.1.
- 4-Methyl-2-oxopentanoate + CoA + Ferredoxin (oxidized form 4:2) <=> CO2 + H+ + Isovaleryl-CoA + Ferredoxin (reduced form 4:2) in the cytosol. 4-methyl-2-oxopentaoate dehydrogenase (ferredoxin), encoded by YP_002248459.1 and YP_002248872.1 and YP_002248873.1 and YP_002249761.1.
- 3-Methyl-2-oxobutanoate + CoA + Ferredoxin (oxidized form 4:2) <=> CO2 + H+ + Isobutyryl-CoA + Ferredoxin (reduced form 4:2) in the cytosol. 3-methyl-2-oxobutanoate dehydrogenase (ferredoxin), encoded by YP_002248459.1 and YP_002248872.1 and YP_002248873.1 and YP_002249761.1.
- (S)-3-Methyl-2-oxopentanoate + CoA + Ferredoxin (oxidized form 4:2) <=> CO2 + H+ + 2-Methylbutanoyl-CoA + Ferredoxin (reduced form 4:2) in the cytosol. 3-methyl-2-oxopentanoate dehydrogenase (ferredoxin), encoded by YP_002248459.1 and YP_002248872.1 and YP_002248873.1 and YP_002249761.1.
- Succinyl-CoA + 3-Methylbutanoic acid <=> Succinate + Isovaleryl-CoA in the cytosol. 3-oxoacid CoA-transferase (Succinyl-CoA: 3-methylbutanoate), no gene assigned.
- N-acetylmuramate 6-phosphate + H2O => N-Acetyl-D-glucosamine 6-phosphate + D-Lactate in the cytosol. N-acetylmuramate 6-phosphate hydrolase (EC 4.2.1.126), no gene assigned.
- N-Acetyl-D-glucosamine 6-phosphate + H2O => Acetate + D-Glucosamine 6-phosphate in the cytosol. N-acetylglucosamine-6-phosphate deacetylase (EC 3.5.1.25), encoded by YP_002248642.1.
- N-Acetyl-D-mannosamine 6-phosphate <=> N-Acetyl-D-glucosamine 6-phosphate in the cytosol. N-acetylmannosamine 6-phosphate epimerase (EC 5.1.3.9), no gene assigned.
- D-Glyceraldehyde + H+ + NADH <=> Glycerol + NAD+ in the cytosol. Alcohol dehydrogenase (glycerol) (EC 1.1.1.72), no gene assigned.
- N-Acetyl-D-mannosamine + ATP => N-Acetyl-D-mannosamine 6-phosphate + ADP + H+ in the cytosol. N-acetyl-D-mannosamine kinase (EC 2.7.1.60), no gene assigned.
- D Arabinose <=> D-Ribulose in the cytosol. L-fucose isomerase (EC 5.3.1.3), encoded by YP_002248548.1.
- L-Arabinose <=> L-Ribulose in the cytosol. L-arabinose isomerase (EC 5.3.1.4), no gene assigned.
- ATP + L-Ribulose => ADP + H+ + L-Ribulose 5-phosphate in the cytosol. L-ribulokinase (L-ribulose) (EC 2.7.1.16), no gene assigned.
- L-Ribulose 5-phosphate <=> D-Xylulose 5-phosphate in the cytosol. L-ribulose-phosphate 4-epimerase (EC 5.1.3.4), encoded by YP_002248048.1.
- H2O + Cyclic diguanosine monophosphate => H+ + 5-Phosphoguanylyl(3->5)guanosine in the cytosol. 3,5-cyclic-nucleotide phosphodiesterase, encoded by YP_002247975.1 or YP_002248023.1 or YP_002248031.1 or YP_002248305.1 or YP_002248537.1 or YP_002248585.1 or YP_002249288.1 or YP_002249331.1 or YP_002249494.1 or YP_002249795.1.
- Glycerol 3-phosphate + NADP+ <=> Dihydroxyacetone phosphate + H+ + NADPH in the cytosol. Glycerol-3-phosphate dehydrogenase (NADP) (EC 1.1.1.94), encoded by YP_002248424.1.
- Dihydroxyacetone phosphate + H2O => Dihydroxyacetone + Phosphate in the cytosol. Alkaline phosphatase (EC 3.1.3.2), encoded by YP_002249573.1.
- H+ + Hydroxypyruvate + NADH => (R)-Glycerate + NAD+ in the cytosol. Hydroxypyruvate reductase (NADH) (EC 1.1.1.81), encoded by YP_002248773.1.
- H+ + L-Lactaldehyde + NADH <=> (S)-Propane-1,2-diol + NAD+ in the cytosol. Lacaldehyde reductase (S-propane-1,2-diol forming) (EC 1.1.1.77), encoded by YP_002249773.1.
- 2-Methylcitrate => Cis-2-Methylaconitate + H2O in the cytosol. 2-methylcitrate dehydratase (EC 4.2.1.79), no gene assigned.
- Cis-2-Methylaconitate + H2O <=> Methylisocitrate in the cytosol. 2-methylisocitrate dehydratase (EC 4.2.1.99), encoded by YP_002248956.1.
- ATP + CoA + Phenylacetic acid => AMP + Phenylacetyl-CoA + Diphosphate in the cytosol. Phenylacetate-CoA ligase (EC 6.2.1.30), encoded by YP_002248623.1.
- 2-Phosphoglycolate + H2O => Glycolate + Phosphate in the cytosol. Phosphoglycolate phosphatase (EC 3.1.3.18), encoded by YP_002249875.1.
- Glycolate + Menaquinone 8 => Glyoxylate + Menaquinol 8 in the cytosol. Glycolate oxidase, encoded by YP_002248509.1 and YP_002248510.1.
- D-Mannose 1-phosphate <=> D-Mannose 6-phosphate in the cytosol. Phosphomannomutase (EC 5.4.2.8), encoded by YP_002247947.1 or YP_002249543.1.
- D-Mannose 6-phosphate <=> D-Fructose 6-phosphate in the cytosol. Mannose-6-phosphate isomerase (EC 5.3.1.8), no gene assigned.
- H2O + Propanal + Ferredoxin (oxidized form 4:2) => 3 H+ + Propionate (n-C3:0) + Ferredoxin (reduced form 4:2) in the cytosol. Propanal:ferredoxin oxidoreductase, encoded by YP_002247961.1.
- ATP + CoA + Propionate (n-C3:0) => ADP + Phosphate + Propanoyl-CoA in the cytosol. Acetate-CoA ligase (ADP-forming) (EC 6.2.1.13), encoded by YP_002247883.1.
- Alpha-D-Ribose 1-phosphate <=> Alpha-D-Ribose 5-phosphate in the cytosol. Phosphopentomutase (EC 5.4.2, 5.4.2.2, 5.4.2.7), encoded by YP_002249543.1.
- UDPglucose <=> UDPgalactose in the cytosol. UDPglucose 4-epimerase (EC 5.1.3.2), encoded by YP_002248313.1 or YP_002248343.1 or YP_002248436.1.
- Alpha-D-Galactose 1-phosphate + UDPglucose <=> D-Glucose 1-phosphate + UDPgalactose in the cytosol. UDPglucose--hexose-1-phosphate uridylyltransferase (EC 2.7.7.12), encoded by YP_002247882.1.
- Maltopentaose + Phosphate <=> D-Glucose 1-phosphate + Maltotetraose in the cytosol. Maltodextrin phosphorylase (maltopentaose) (EC 2.4.1.1), no gene assigned.
- Maltohexaose + Phosphate <=> D-Glucose 1-phosphate + Maltopentaose in the cytosol. Maltodextrin phosphorylase (maltohexaose) (EC 2.4.1.1), no gene assigned.
- Maltoheptaose + Phosphate <=> D-Glucose 1-phosphate + Maltohexaose in the cytosol. Maltodextrin phosphorylase (maltoheptaose) (EC 2.4.1.1), no gene assigned.
- D-Glucose 1-phosphate <=> D-Glucose 6-phosphate in the cytosol. Phosphoglucomutase (EC 5.4.2.5), encoded by YP_002249324.1 or YP_002249543.1.
- Maltose + Maltohexaose => D-Glucose + Maltoheptaose in the cytosol. Amylomaltase (maltohexaose) (EC 2.4.1.25), encoded by YP_002247992.1.
- D-Glucose <=> D-Fructose in the cytosol. Xylose isomerase (EC 5.3.1.5), no gene assigned.
- Maltose + Maltopentaose => D-Glucose + Maltohexaose in the cytosol. Amylomaltase (maltopentaose) (EC 2.4.1.25), encoded by YP_002247992.1.
- Maltose + Maltotetraose => D-Glucose + Maltopentaose in the cytosol. Amylomaltase (maltotetraose) (EC 2.4.1.25), encoded by YP_002247992.1.
- H2O + Maltotetraose => D-Glucose + Maltotriose in the cytosol. Maltodextrin glucosidase (maltotetraose), no gene assigned.
- Maltose + Maltotriose => D-Glucose + Maltotetraose in the cytosol. Amylomaltase (maltotriose) (EC 2.4.1.25), encoded by YP_002247992.1.

Genes: YP_002249743.1, YP_002247961.1, YP_002247883.1, YP_002248642.1, YP_002249573.1, YP_002247992.1, YP_002248548.1, YP_002247975.1, YP_002248023.1, YP_002248031.1, YP_002248305.1, YP_002248537.1, YP_002248585.1, YP_002249288.1, YP_002249331.1, YP_002249494.1, YP_002249795.1, YP_002248424.1, YP_002248509.1, YP_002248510.1, YP_002248773.1, YP_002249773.1, YP_002248956.1, YP_002248623.1, YP_002249875.1, YP_002249324.1, YP_002249543.1, YP_002247947.1, YP_002248459.1, YP_002248872.1, YP_002248873.1, YP_002249761.1, YP_002248048.1, YP_002248313.1, YP_002248343.1, YP_002248436.1, YP_002247882.1